Ergosterol biosynthesis in Phialophora macrospora

Class: Steroid metabolism. Proteins placed by automatic annotation (unreviewed entries).

Other members. Genes: PV04_02933 (A0A0D2FQR4)
